# Pentose and glucuronate interconversions - Drosophila miranda
KEGG pathway dmn00040
Organism: Drosophila miranda (Eukaryotes > Animals > Insects > Diptera)
Projected from a reference pathway through KEGG orthologs, so not all of it need apply to this organism.
Class: Metabolism > Carbohydrate metabolism

Glucuronate pathway (uronate pathway) (module M00014, complete in this genome)
(1) UDP-glucose <=> UDP-glucuronate. UDP-glucose + H2O + 2 NAD+ <=> UDP-glucuronate + 2 NADH + 2 H+ (R00286, EC 1.1.1.22). Catalysed by UDPglucose 6-dehydrogenase: sgl (108151491).
(2) UDP-glucuronate <=> beta-D-Glucuronoside. UDP-glucuronate + ROH <=> UDP + beta-D-Glucuronoside (R01383, EC 2.4.1.17). Catalysed by glucuronosyltransferase: Ugt316A1 (108150922), Ugt35A1 (108155935), 108155937, Ugt303A1 (108155938), Ugt304A1 (108155941), Ugt35C1 (108157677), Ugt302K1 (108157690), Ugt49C1 (108158481), Ugt49B1 (108158482), Ugt36F1 (108161271), Ugt36E1 (108161706), Ugt36D1 (108161707), 108162131, 108162132, 108162133, Ugt36A1 (108162420), Ugt307A1 (108162620), Ugt317A1 (108162963), Ugt301D1 (108162981), 108164069, Ugt37C2 (108164271), 117185901, 117191333.
(3) beta-D-Glucuronoside => D-Glucuronate. H2O + beta-D-Glucuronoside <=> D-Glucuronate + Alcohol (R01478, EC 3.2.1.31). Catalysed by beta-glucuronidase: 108160036, 108160037.
(4) D-Glucuronate <=> L-Gulonate. L-Gulonate + NADP+ <=> D-Glucuronate + NADPH + H+ (R01481, EC 1.1.1.2). Catalysed by alcohol dehydrogenase (NADP+): 108154723.
(5) L-Gulonate <=> 3-Dehydro-L-gulonate. L-Gulonate + NAD+ <=> 3-Dehydro-L-gulonate + NADH + H+ (R02640, EC 1.1.1.45). Catalysed by L-gulonate 3-dehydrogenase: Had2 (108158253), Had1 (108159363), 117190757.
(6) 3-Dehydro-L-gulonate <=> L-Xylulose. 3-Dehydro-L-gulonate <=> L-Xylulose + CO2 (R01905, EC 4.1.1.34). Catalysed by dehydro-L-gulonate decarboxylase: 108152464.
(7) L-Xylulose <=> Xylitol. Xylitol + NADP+ <=> L-Xylulose + NADPH + H+ (R01904, EC 1.1.1.10). Catalysed by L-xylulose reductase: 117185914, 117185984, 117192346.
(8) Xylitol <=> D-Xylulose. Xylitol + NAD+ <=> D-Xylulose + NADH + H+ (R01896, EC 1.1.1.14). Catalysed by L-iditol 2-dehydrogenase: Sodh1 (108155037), Sodh2 (108157252), 117188326.
(9) D-Xylulose <=> D-Xylulose 5-phosphate. ATP + D-Xylulose <=> ADP + D-Xylulose 5-phosphate (R01639, EC 2.7.1.17). Catalysed by xylulokinase: 108156434.

Further reactions
D-Glucose 1-phosphate => UDP-glucose. UTP + D-Glucose 1-phosphate <=> Diphosphate + UDP-glucose (R00289, EC 2.7.7.9). Catalysed by UTP--glucose-1-phosphate uridylyltransferase: UGP (108152110).
Xylitol <=> D-Xylose. Xylitol + NADP+ <=> D-Xylose + NADPH + H+ (R01431, EC 1.1.1.21). Catalysed by aldehyde reductase: 108151337, Akr1B (108153378), 108153403, 108153602, 108159935, ARY (117189226).
D-Xylose => D-Xylonolactone. D-Xylose + NADP+ <=> D-Xylonolactone + NADPH + H+ (R01430, EC 1.1.1.179). Catalysed by dihydrodiol dehydrogenase / D-xylose 1-dehydrogenase (NADP): 108161945, 108162652, 108163513.
D-Ribulose 5-phosphate <=> D-Xylulose 5-phosphate (R01529, EC 5.1.3.1). Catalysed by ribulose-phosphate 3-epimerase: 108158123.
D-Ribulose <=> D-Ribulose 5-phosphate. ATP + D-Ribulose <=> ADP + D-Ribulose 5-phosphate (R01526, EC 2.7.1.47). Catalysed by D-ribulokinase: 108152776.
L-Arabitol <=> L-Arabinose. L-Arabitol + NAD+ <=> L-Arabinose + NADH + H+ (R01758, EC 1.1.1.21). Catalysed by aldehyde reductase: 108151337, Akr1B, 108153403, 108153602, 108159935, ARY.
L-Arabitol <=> L-Arabinose. L-Arabitol + NADP+ <=> L-Arabinose + NADPH + H+ (R01759, EC 1.1.1.21). Catalysed by aldehyde reductase: 108151337, Akr1B, 108153403, 108153602, 108159935, ARY.

Compounds on the reference map, across all species
Pyruvate; 2-Oxoglutarate; UDP-glucose; D-Glucose 1-phosphate; Glycerone phosphate; Glycerol; UDP-glucuronate; D-Xylose; D-Glucuronate; D-Ribulose 5-phosphate; 2-Dehydro-3-deoxy-D-gluconate; D-Arabinose; D-Xylulose 5-phosphate; L-Arabinose; Glycolaldehyde; D-Ribulose; D-Xylulose; L-Xylulose; D-Galacturonate; Xylitol; 2,5-Dioxopentanoate; Pectate; Ribitol; D-Lyxose; D-Xylonate; L-Ribulose; D-Mannonate; L-Arabitol; D-Tagaturonate; 3-Dehydro-L-gulonate; Pectin; CDP-ribitol; L-Gulonate; D-Altronate; D-Fructuronate; D-Ribitol 5-phosphate; L-Ribulose 5-phosphate; L-Lyxose; D-Arabitol; D-Xylonolactone; Digalacturonate; L-Glyceraldehyde; D-Xylono-1,4-lactone; beta-D-Glucuronoside; L-Xylulose 5-phosphate; 2-Dehydro-3-deoxy-D-xylonate; 5-Dehydro-4-deoxy-D-glucuronate; (4S)-4,6-Dihydroxy-2,5-dioxohexanoate; (4R,5S)-4,5,6-Trihydroxy-2,3-dioxohexanoate; D-Glucuronate 1-phosphate; L-Xylonate; L-Lyxonate; 4-(4-Deoxy-alpha-D-gluc-4-enuronosyl)-D-galacturonate; L-Xylulose 1-phosphate; 3-Dehydro-L-gulonate 6-phosphate; L-Galactonate; 2-Dehydro-3-deoxy-L-galactonate; 3,6-Anhydro-alpha-L-galactopyranose; 3,6-Anhydro-L-galactonate; D-Ribulose 1-phosphate; 4-Deoxy-L-threo-hex-4-enopyranuronate

Modules complete in this genome
Glucuronate pathway (uronate pathway) (M00014)

Related pathways
Glycolysis / Gluconeogenesis; Citrate cycle (TCA cycle); Pentose phosphate pathway; Galactose metabolism; Ascorbate and aldarate metabolism; Amino sugar and nucleotide sugar metabolism; Glycerolipid metabolism; Inositol phosphate metabolism; Riboflavin metabolism
